Target: Mark3
Organism: Rattus norvegicus (translated from human by orthology)
Identifier: F1M836

Regulation collected from pathway and interaction resources:
1. Mark3 acts on Mark3 [HINT, Kinexus, PhosphoSite, iPTMnet; PMID 15319445, 17726107, 18082144, 34333981, 16968750]
2. Prkcz (Protein kinase C zeta type) inhibits Mark3 [PhosphoSite, SIGNOR, iPTMnet; PMID 15084291, 15174125, 21983960, 23312004, 24719451]
3. Pim1 (Serine/threonine-protein kinase pim-1) inhibits Mark3 [HINT, Kinexus, Lit-BM-17, PhosphoSite, SIGNOR, iPTMnet; PMID 15319445, 32707033, 33961781, 26186194]
4. Stk11 (Serine/threonine-protein kinase STK11) activates Mark3 [Kinexus, PhosphoNetworks, PhosphoSite, SIGNOR, dbPTM, iPTMnet, phosphoELM; PMID 14976552, 17192257, 12879020, 19369195]
5. Prkcq acts on Mark3 [HPRD, PhosphoPoint, SPIKE; PMID 8816492, 17363905]
6. Signalling regulators without a cited paper, each acts on Mark3: Prkaca [PhosphoSite, iPTMnet, phosphoELM]; Prkci [PhosphoSite, iPTMnet]
7. Rbpj induces transcription of Mark3 [TFactS; PMID 15979417]
8. Tp63 (Tumor protein 63) induces transcription of Mark3 [HTRI, HTRIdb, JASPAR, PAZAR, DoRothEA confidence C; PMID 17521434]
9. Binding partners, no direction known: A0A0G2K2B8 [HINT, IntAct; PMID 14676191, 16959763, 32707033, 33961781, 35271311, 36931259]; A0A8I5ZSP3 [HINT, IntAct, SPIKE; PMID 32707033, 35271311, 36931259, 17145710]; Rps27a [DIP, Lit-BM-17; PMID 17726107]; Uba52l1 [DIP, Lit-BM-17; PMID 17726107]; Ubb [DIP, Lit-BM-17; PMID 17726107]; Ubc [DIP, Lit-BM-17; PMID 17726107]; Ywhaq [HINT, IntAct, SPIKE; PMID 15161933, 17353931, 32707033, 33961781, 35271311, 36931259, 17145710]; Ywhaz [HINT, HPRD, IntAct, Lit-BM-17, SPIKE; PMID 14676191, 15161933, 16306228, 16959763, 25852190, 32707033, 33961781, 35271311, 36931259, 16968750, 20642453, 26496610, 17145710]